# Valine, leucine and isoleucine biosynthesis - Streptomyces tanashiensis
KEGG pathway staa00290
Organism: Streptomyces tanashiensis (Prokaryotes > Bacteria > Actinomycetota > Streptomyces)
Genes are placed on KEGG's reference pathway by orthology. The organism may not use every step.
Class: Metabolism > Amino acid metabolism

Valine/isoleucine biosynthesis, pyruvate => valine / 2-oxobutanoate => isoleucine (module M00019, complete in this genome):
1. Pyruvate => (S)-2-Acetolactate. (S)-2-Acetolactate + CO2 <=> 2 Pyruvate (R00226, EC 2.2.1.6). Catalysed by acetolactate synthase I/II/III large subunit: LDH80_25565, LDH80_12730; acetolactate synthase I/III small subunit: ilvN (LDH80_12725).
2. (S)-2-Acetolactate <=> 3-Hydroxy-3-methyl-2-oxobutanoic acid (R05071, EC 1.1.1.86). Catalysed by ketol-acid reductoisomerase: ilvC (LDH80_12720).
3. 3-Hydroxy-3-methyl-2-oxobutanoic acid <=> (R)-2,3-Dihydroxy-3-methylbutanoate. (R)-2,3-Dihydroxy-3-methylbutanoate + NADP+ <=> 3-Hydroxy-3-methyl-2-oxobutanoic acid + NADPH + H+ (R04440, EC 1.1.1.86). Catalysed by ketol-acid reductoisomerase: ilvC.
Alternative to steps 2-3: (S)-2-Acetolactate => (R)-2,3-Dihydroxy-3-methylbutanoate. (R)-2,3-Dihydroxy-3-methylbutanoate + NADP+ <=> (S)-2-Acetolactate + NADPH + H+ (R04439, EC 1.1.1.86). Catalysed by ketol-acid reductoisomerase: ilvC.
4. (R)-2,3-Dihydroxy-3-methylbutanoate => 3-Methyl-2-oxobutanoic acid. (R)-2,3-Dihydroxy-3-methylbutanoate <=> 3-Methyl-2-oxobutanoic acid + H2O (R04441, EC 4.2.1.9). Catalysed by dihydroxy-acid dehydratase: ilvD (LDH80_22535).
5. 3-Methyl-2-oxobutanoic acid => L-Valine. L-Valine + 2-Oxoglutarate <=> 3-Methyl-2-oxobutanoic acid + L-Glutamate (R01214, EC 2.6.1.42). Catalysed by branched-chain amino acid aminotransferase: LDH80_12645, LDH80_31830.
6. New starting compound: 2-Oxobutanoate => (S)-2-Aceto-2-hydroxybutanoate. Pyruvate + 2-Oxobutanoate <=> (S)-2-Aceto-2-hydroxybutanoate + CO2 (R08648, EC 2.2.1.6). Catalysed by acetolactate synthase I/II/III large subunit: LDH80_25565, LDH80_12730; acetolactate synthase I/III small subunit: ilvN.
7. (S)-2-Aceto-2-hydroxybutanoate <=> (R)-3-Hydroxy-3-methyl-2-oxopentanoate (R05069, EC 1.1.1.86). Catalysed by ketol-acid reductoisomerase: ilvC.
8. (R)-3-Hydroxy-3-methyl-2-oxopentanoate <=> (R)-2,3-Dihydroxy-3-methylpentanoate. (R)-2,3-Dihydroxy-3-methylpentanoate + NADP+ <=> (R)-3-Hydroxy-3-methyl-2-oxopentanoate + NADPH + H+ (R05068, EC 1.1.1.86). Catalysed by ketol-acid reductoisomerase: ilvC.
9. (R)-2,3-Dihydroxy-3-methylpentanoate => (S)-3-Methyl-2-oxopentanoic acid. (R)-2,3-Dihydroxy-3-methylpentanoate <=> (S)-3-Methyl-2-oxopentanoic acid + H2O (R05070, EC 4.2.1.9). Catalysed by dihydroxy-acid dehydratase: ilvD.
10. (S)-3-Methyl-2-oxopentanoic acid => L-Isoleucine. L-Isoleucine + 2-Oxoglutarate <=> (S)-3-Methyl-2-oxopentanoic acid + L-Glutamate (R02199, EC 2.6.1.42). Catalysed by branched-chain amino acid aminotransferase: LDH80_12645, LDH80_31830.

Leucine biosynthesis, 2-oxoisovalerate => 2-oxoisocaproate (module M00432, complete in this genome):
1. 3-Methyl-2-oxobutanoic acid + Acetyl-CoA => alpha-Isopropylmalate. alpha-Isopropylmalate + CoA <=> Acetyl-CoA + 3-Methyl-2-oxobutanoic acid + H2O (R01213, EC 2.3.3.13). Catalysed by 2-isopropylmalate synthase: leuA (LDH80_26650), LDH80_07120, cimA (LDH80_12605).
2. alpha-Isopropylmalate <=> (2R,3S)-3-Isopropylmalate. alpha-Isopropylmalate <=> 2-Isopropylmaleate + H2O (R03968, EC 4.2.1.33). Catalysed by 3-isopropylmalate/(R)-2-methylmalate dehydratase large subunit: leuC (LDH80_07085), leuC (LDH80_12465); 3-isopropylmalate/(R)-2-methylmalate dehydratase small subunit: leuD (LDH80_07080), leuD (LDH80_12460). Then: (2R,3S)-3-Isopropylmalate <=> 2-Isopropylmaleate + H2O (R04001, EC 4.2.1.33). Catalysed by 3-isopropylmalate/(R)-2-methylmalate dehydratase large subunit: leuC; 3-isopropylmalate/(R)-2-methylmalate dehydratase small subunit: leuD.
3. (2R,3S)-3-Isopropylmalate => 4-Methyl-2-oxopentanoate. (2R,3S)-3-Isopropylmalate + NAD+ <=> (2S)-2-Isopropyl-3-oxosuccinate + NADH + H+ (R04426, EC 1.1.1.85). Catalysed by 3-isopropylmalate dehydrogenase: LDH80_12650. Then: 4-Methyl-2-oxopentanoate + CO2 <=> (2S)-2-Isopropyl-3-oxosuccinate (R01652). Non-enzymatic.

Isoleucine biosynthesis, pyruvate => 2-oxobutanoate (module M00535, partly present):
1. Pyruvate => (R)-2-Methylmalate. Reaction R07399. No gene is listed for this step.
2. (R)-2-Methylmalate => 2-Methylmaleate. (R)-2-Methylmalate <=> 2-Methylmaleate + H2O (R03896, EC 4.2.1.35). Catalysed by 3-isopropylmalate/(R)-2-methylmalate dehydratase large subunit: leuC; 3-isopropylmalate/(R)-2-methylmalate dehydratase small subunit: leuD.
3. 2-Methylmaleate => D-erythro-3-Methylmalate. 2-Methylmaleate + H2O <=> D-erythro-3-Methylmalate (R03898, EC 4.2.1.35). Catalysed by 3-isopropylmalate/(R)-2-methylmalate dehydratase large subunit: leuC; 3-isopropylmalate/(R)-2-methylmalate dehydratase small subunit: leuD.
4. D-erythro-3-Methylmalate => 2-Oxobutanoate. 2-Oxobutanoate + CO2 + NADH + H+ <=> D-erythro-3-Methylmalate + NAD+ (R00994, EC 1.1.1.85). Catalysed by 3-isopropylmalate dehydrogenase: LDH80_12650.

Further reactions:
L-Threonine => 2-Oxobutanoate. L-Threonine <=> 2-Oxobutanoate + Ammonia (R00996, EC 4.3.1.19). Catalysed by threonine dehydratase: ilvA (LDH80_15475), LDH80_02230.
3-Methyl-2-oxobutanoic acid <=> L-Valine. L-Valine + Pyruvate <=> 3-Methyl-2-oxobutanoic acid + L-Alanine (R01215, EC 2.6.1.66). Catalysed by alanine-synthesizing transaminase: LDH80_15185, LDH80_29430.
L-Leucine <=> 4-Methyl-2-oxopentanoate. L-Leucine + 2-Oxoglutarate <=> 4-Methyl-2-oxopentanoate + L-Glutamate (R01090, EC 2.6.1.42). Catalysed by branched-chain amino acid aminotransferase: LDH80_12645, LDH80_31830.

Modules complete in this genome:
Valine/isoleucine biosynthesis, pyruvate => valine / 2-oxobutanoate => isoleucine (M00019)
Isoleucine biosynthesis, threonine => 2-oxobutanoate => isoleucine (M00570)
Leucine biosynthesis, 2-oxoisovalerate => 2-oxoisocaproate (M00432)
